Amino sugar and nucleotide sugar metabolism - Nitrosococcus watsonii
KEGG pathway nwa00520
Organism: Nitrosococcus watsonii (Prokaryotes > Bacteria > other Gammaproteobacteria > Nitrosococcus)
Projected from a reference pathway through KEGG orthologs, so not all of it need apply to this organism.
Class: Metabolism > Glycan biosynthesis and metabolism

[UDP-MurNAc biosynthesis, Fru-6P => UDP-MurNAc (module M00995, complete in this genome)]
Step 1: D-Fructose 6-phosphate => D-Glucosamine 6-phosphate. L-Glutamine + D-Fructose 6-phosphate <=> L-Glutamate + D-Glucosamine 6-phosphate (R00768, EC 2.6.1.16). Catalysed by glutamine---fructose-6-phosphate transaminase (isomerizing): Nwat_3126.
Step 2: D-Glucosamine 6-phosphate <=> alpha-D-Glucosamine 1-phosphate. alpha-D-Glucosamine 1-phosphate <=> D-Glucosamine 6-phosphate (R02060, EC 5.4.2.10). Catalysed by phosphoglucosamine mutase: Nwat_0553.
Step 3: alpha-D-Glucosamine 1-phosphate => N-Acetyl-alpha-D-glucosamine 1-phosphate. Acetyl-CoA + alpha-D-Glucosamine 1-phosphate <=> CoA + N-Acetyl-alpha-D-glucosamine 1-phosphate (R05332, EC 2.3.1.157). Catalysed by bifunctional UDP-N-acetylglucosamine pyrophosphorylase / glucosamine-1-phosphate N-acetyltransferase: Nwat_3127.
Step 4: N-Acetyl-alpha-D-glucosamine 1-phosphate => UDP-N-acetyl-alpha-D-glucosamine. UTP + N-Acetyl-alpha-D-glucosamine 1-phosphate <=> Diphosphate + UDP-N-acetyl-alpha-D-glucosamine (R00416, EC 2.7.7.23). Catalysed by bifunctional UDP-N-acetylglucosamine pyrophosphorylase / glucosamine-1-phosphate N-acetyltransferase: Nwat_3127.
Step 5: UDP-N-acetyl-alpha-D-glucosamine => UDP-N-acetyl-3-(1-carboxyvinyl)-D-glucosamine. Phosphoenolpyruvate + UDP-N-acetyl-alpha-D-glucosamine <=> UDP-N-acetyl-3-(1-carboxyvinyl)-D-glucosamine + Orthophosphate (R00660, EC 2.5.1.7). Catalysed by UDP-N-acetylglucosamine 1-carboxyvinyltransferase: Nwat_0308.
Step 6: UDP-N-acetyl-3-(1-carboxyvinyl)-D-glucosamine => UDP-N-acetylmuramate. UDP-N-acetylmuramate + NAD+ <=> UDP-N-acetyl-3-(1-carboxyvinyl)-D-glucosamine + NADH + H+ (R03191, EC 1.3.1.98). Catalysed by UDP-N-acetylmuramate dehydrogenase: Nwat_0229. Alternatively: UDP-N-acetylmuramate + NADP+ <=> UDP-N-acetyl-3-(1-carboxyvinyl)-D-glucosamine + NADPH + H+ (R03192, EC 1.3.1.98). Catalysed by UDP-N-acetylmuramate dehydrogenase: Nwat_0229.

[UDP-Glc biosynthesis, Glc => UDP-Glc (module M00549, complete in this genome)]
Step 1: alpha-D-Glucose => alpha-D-Glucose 6-phosphate. ATP + alpha-D-Glucose <=> ADP + alpha-D-Glucose 6-phosphate (R01786, EC 2.7.1.2). Catalysed by glucokinase: Nwat_1220.
Step 2: alpha-D-Glucose 6-phosphate <=> D-Glucose 1-phosphate. D-Glucose 1-phosphate <=> alpha-D-Glucose 6-phosphate (R00959, EC 5.4.2.2). Catalysed by phosphoglucomutase: Nwat_1388; phosphomannomutase / phosphoglucomutase: Nwat_3050.
Step 3: D-Glucose 1-phosphate <=> UDP-glucose. UTP + D-Glucose 1-phosphate <=> Diphosphate + UDP-glucose (R00289, EC 2.7.7.9). Catalysed by UTP--glucose-1-phosphate uridylyltransferase: Nwat_2112.

[GDP-Man biosynthesis, Fru-6P => GDP-Man (module M01000, complete in this genome)]
Step 1: D-Fructose 6-phosphate <=> D-Mannose 6-phosphate. D-Mannose 6-phosphate <=> D-Fructose 6-phosphate (R00772, EC 5.3.1.8). Catalysed by mannose-1-phosphate guanylyltransferase / mannose-6-phosphate isomerase: Nwat_0651.
Step 2: D-Mannose 6-phosphate <=> D-Mannose 1-phosphate (R01818, EC 5.4.2.8). Catalysed by phosphomannomutase / phosphoglucomutase: Nwat_3050.
Step 3: D-Mannose 1-phosphate <=> GDP-mannose. GTP + D-Mannose 1-phosphate <=> Diphosphate + GDP-mannose (R00885, EC 2.7.7.13). Catalysed by mannose-1-phosphate guanylyltransferase / mannose-6-phosphate isomerase: Nwat_0651.

[UDP-GlcA/GalA biosynthesis, UDP-Glc => UDP-GlcA => UDP-GalA (module M00999, complete in this genome)]
Step 1: UDP-glucose => UDP-glucuronate. UDP-glucose + H2O + 2 NAD+ <=> UDP-glucuronate + 2 NADH + 2 H+ (R00286, EC 1.1.1.22). Catalysed by UDPglucose 6-dehydrogenase: Nwat_1086.
Step 2: UDP-glucuronate <=> UDP-D-galacturonate (R01385, EC 5.1.3.6). Catalysed by UDP-glucuronate 4-epimerase: Nwat_0479.

[UDP-MurNAc biosynthesis, anhMurNAc => UDP-MurNAc (module M00996, partly present)]
Step 1: 1,6-Anhydro-N-acetyl-beta-muramate => N-Acetylmuramic acid 6-phosphate. ATP + 1,6-Anhydro-N-acetyl-beta-muramate + H2O <=> ADP + N-Acetylmuramic acid 6-phosphate (R12755, EC 2.7.1.170). Catalysed by anhydro-N-acetylmuramic acid kinase: Nwat_0776.
Step 2: N-Acetylmuramic acid 6-phosphate => N-Acetylmuramate. Reaction R11785. No gene is listed for this step.
Step 3: N-Acetylmuramate => N-Acetylmuramic acid alpha-1-phosphate. N-Acetylmuramate + ATP <=> N-Acetylmuramic acid alpha-1-phosphate + ADP (R11024, EC 2.7.1.221). Catalysed by N-acetylmuramate 1-kinase: Nwat_0705.
Step 4: N-Acetylmuramic acid alpha-1-phosphate => UDP-N-acetylmuramate. N-Acetylmuramic acid alpha-1-phosphate + UTP <=> UDP-N-acetylmuramate + Diphosphate (R11025, EC 2.7.7.99). Catalysed by N-acetyl-alpha-D-muramate 1-phosphate uridylyltransferase: Nwat_0706.

[Further reactions]
  UDP-glucose <=> UDP-alpha-D-galactose (R00291, EC 5.1.3.2). Catalysed by UDP-glucose 4-epimerase: Nwat_2185.
  UDP-N-acetyl-alpha-D-glucosamine <=> UDP-N-acetyl-D-mannosamine (R00420, EC 5.1.3.14). Catalysed by UDP-N-acetylglucosamine 2-epimerase (non-hydrolysing): Nwat_1773, Nwat_2833.
  N-Acetyl-D-glucosamine => N-Acetyl-alpha-D-glucosamine 1-phosphate. N-Acetyl-D-glucosamine + ATP <=> N-Acetyl-alpha-D-glucosamine 1-phosphate + ADP (R08968, EC 2.7.1.162, 2.7.1.-). Catalysed by N-acetylmuramate 1-kinase: Nwat_0705.
  Chitobiose => N-Acetyl-D-glucosamine. Chitobiose + H2O <=> 2 N-Acetyl-D-glucosamine (R00022, EC 3.2.1.52). Catalysed by beta-N-acetylhexosaminidase: Nwat_0903.
  alpha-D-Glucose 6-phosphate <=> beta-D-Fructose 6-phosphate (R02740, EC 5.3.1.9). Catalysed by glucose-6-phosphate isomerase: Nwat_0770.
  alpha-D-Glucose 6-phosphate <=> D-Fructose 6-phosphate (R13199, EC 5.3.1.9). Catalysed by glucose-6-phosphate isomerase: Nwat_0770.
  D-Glucose 1-phosphate <=> ADP-glucose. ATP + D-Glucose 1-phosphate <=> Diphosphate + ADP-glucose (R00948, EC 2.7.7.27). Catalysed by glucose-1-phosphate adenylyltransferase: Nwat_0772.
  D-Glucose 1-phosphate => dTDP-glucose. dTTP + D-Glucose 1-phosphate <=> Diphosphate + dTDP-glucose (R02328, EC 2.7.7.24). Catalysed by glucose-1-phosphate thymidylyltransferase: Nwat_2335.
  D-Mannose => D-Mannose 6-phosphate. Protein N(pi)-phospho-L-histidine + D-Mannose <=> Protein histidine + D-Mannose 6-phosphate (R02630, EC 2.7.1.191). Catalysed by mannose PTS system EIIA component: Nwat_0290.
  D-Fructose => D-Fructose 6-phosphate. ATP + D-Fructose <=> ADP + D-Fructose 6-phosphate (R00760, EC 2.7.1.4). Catalysed by fructokinase: Nwat_3125.

[Modules complete in this genome]
  UDP-Glc biosynthesis, Glc => UDP-Glc (M00549)
  UDP-GlcNAc biosynthesis, prokaryotes, Fru-6P => UDP-GlcNAc (M00909)
  UDP-MurNAc biosynthesis, Fru-6P => UDP-MurNAc (M00995)
  UDP-GlcA/GalA biosynthesis, UDP-Glc => UDP-GlcA => UDP-GalA (M00999)
  GDP-Man biosynthesis, Fru-6P => GDP-Man (M01000)
